EMBL GEMs Phaeobacter gallaeciensis DSM 26640: Galactose metabolism
Organism: Phaeobacter gallaeciensis DSM 26640
4 reactions and 1 gene.
The model file names no subsystems; reactions are grouped by the subsystem or pathway that their identifiers have in BiGG, VMH, KEGG or MetaCyc, so a group may be only a fragment of its pathway.

1. Galactose 1 phosphate uridylyltransferase (GALT), EC 2.7.7.64
   Alpha-D-Galactose 1-phosphate + H+ + UTP <=> Diphosphate + UDPgalactose  (cytosol)

2. Raffinose galactohydrolase (RAFGH), EC 3.2.1.22
   H2O + Raffinose => D-Galactose + Sucrose  (cytosol)
   Genes: GAL_RS13460

3. Beta-glucuronidase (tryptophanyl) (GLCAASE3)
   H2O + Tryptophanyl-beta-D-glucuronide => D-Glucuronate + H+ + L-Tryptophan  (cytosol)

4. Glucuronosyltransferase (tryptophanyl) (GLCURT)
   L-Tryptophan + UDP-D-glucuronate <=> UDP + Tryptophanyl-beta-D-glucuronide  (cytosol)